L-arginine biosynthesis in Maribellus luteus

Class: Amino-acid biosynthesis. Proteins placed by automatic annotation (unreviewed entries).

Sub-pathway: N(2)-acetyl-L-ornithine from L-glutamate
Step 2 of 4: acetylglutamate kinase (EC 2.7.2.8). Genes: argB (D1614_01965, A0A399T6C5)
  N-acetyl-L-glutamate + ATP = N-acetyl-L-glutamyl 5-phosphate + ADP [RHEA:14629]
Step 3 of 4: N-acetyl-gamma-glutamyl-phosphate reductase (EC 1.2.1.38). Genes: argC (D1614_04770, A0A399T7D4)
  N-acetyl-L-glutamate 5-semialdehyde + phosphate + NADP(+) = N-acetyl-L-glutamyl 5-phosphate + NADPH + H(+) [RHEA:21588]

Sub-pathway: carbamoyl phosphate from bicarbonate
Step 1 of 1: carbamoyl-phosphate synthase (glutamine-hydrolyzing) (EC 6.3.5.5). Genes: carA (D1614_04750, A0A399T2L0)
  hydrogencarbonate + L-glutamine + 2 ATP + H2O = carbamoyl phosphate + L-glutamate + 2 ADP + phosphate + 2 H(+) [RHEA:18633]
  L-glutamine + H2O = L-glutamate + NH4(+) [RHEA:15889]

Sub-pathway: L-arginine from L-ornithine and carbamoyl phosphate
Step 3 of 3: argininosuccinate lyase (EC 4.3.2.1). Genes: argH (D1614_04485, A0A399T755)
  2-(N(omega)-L-arginino)succinate = fumarate + L-arginine [RHEA:24020]

Not placed at a step:
Member: N-succinylornithine carbamoyltransferase (EC 2.1.3.11). Genes: argF' (D1614_04805, A0A399T2M1)
  N(2)-succinyl-L-ornithine + carbamoyl phosphate = N(2)-succinyl-L-citrulline + phosphate + H(+) [RHEA:25884]
Other members. Genes: argG (D1614_04765, A0A399T0U5), argR (D1614_04755, A0A399T8H5)
